Organism: Gordonia hirsuta DSM 44140 = NBRC 16056. Proteins placed by automatic annotation (unreviewed entries).

Sub-pathway: IMP from hypoxanthine
Step 1 of 1: hypoxanthine phosphoribosyltransferase (EC 2.4.2.8). Genes: hpt (GOHSU_61_00090, L7LFT4)
  IMP + diphosphate = hypoxanthine + 5-phospho-alpha-D-ribose 1-diphosphate [RHEA:17973]
  GMP + diphosphate = guanine + 5-phospho-alpha-D-ribose 1-diphosphate [RHEA:25424]

Pathway: IMP biosynthesis via salvage pathway (purine metabolism) in Gordonia hirsuta DSM 44140 = NBRC 16056.
